# Aminoacyl-tRNA biosynthesis - Aeromonas media
KEGG pathway amed00970
Organism: Aeromonas media (Prokaryotes > Bacteria > other Gammaproteobacteria > Aeromonas)
Genes are placed on KEGG's reference pathway by orthology. The organism may not use every step.
Class: Genetic Information Processing > Translation

## Reactions
* L-Tyrosine => L-Tyrosyl-tRNA(Tyr). ATP + L-Tyrosine + tRNA(Tyr) <=> AMP + Diphosphate + L-Tyrosyl-tRNA(Tyr) (R02918, EC 6.1.1.1). Catalysed by tyrosyl-tRNA synthetase: B224_0290, B224_0293, B224_1087.
* L-Alanine => L-Alanyl-tRNA. ATP + L-Alanine + tRNA(Ala) <=> AMP + Diphosphate + L-Alanyl-tRNA (R03038, EC 6.1.1.7). Catalysed by alanyl-tRNA synthetase: B224_4716, B224_4516.
* L-Arginine => L-Arginyl-tRNA(Arg). ATP + L-Arginine + tRNA(Arg) <=> AMP + Diphosphate + L-Arginyl-tRNA(Arg) (R03646, EC 6.1.1.19). Catalysed by arginyl-tRNA synthetase: B224_5107.
* L-Asparagine => L-Asparaginyl-tRNA(Asn). ATP + L-Asparagine + tRNA(Asn) <=> AMP + Diphosphate + L-Asparaginyl-tRNA(Asn) (R03648, EC 6.1.1.22). Catalysed by asparaginyl-tRNA synthetase: B224_3708.
* L-Cysteine => L-Cysteinyl-tRNA(Cys). ATP + L-Cysteine + tRNA(Cys) <=> AMP + Diphosphate + L-Cysteinyl-tRNA(Cys) (R03650, EC 6.1.1.16). Catalysed by cysteinyl-tRNA synthetase: B224_3063.
* L-Glutamine => Glutaminyl-tRNA. ATP + L-Glutamine + tRNA(Gln) <=> AMP + Diphosphate + Glutaminyl-tRNA (R03652, EC 6.1.1.18). Catalysed by glutaminyl-tRNA synthetase: B224_3651.
* Glycine => Glycyl-tRNA(Gly). ATP + Glycine + tRNA(Gly) <=> AMP + Diphosphate + Glycyl-tRNA(Gly) (R03654, EC 6.1.1.14). Catalysed by glycyl-tRNA synthetase alpha chain: B224_5652; glycyl-tRNA synthetase beta chain: B224_5650.
* L-Histidine => L-Histidyl-tRNA(His). ATP + L-Histidine + tRNA(His) <=> AMP + Diphosphate + L-Histidyl-tRNA(His) (R03655, EC 6.1.1.21). Catalysed by histidyl-tRNA synthetase: B224_2765.
* L-Isoleucine => L-Isoleucyl-tRNA(Ile). ATP + L-Isoleucine + tRNA(Ile) <=> AMP + Diphosphate + L-Isoleucyl-tRNA(Ile) (R03656, EC 6.1.1.5). Catalysed by isoleucyl-tRNA synthetase: B224_4553.
* L-Leucine => L-Leucyl-tRNA. ATP + L-Leucine + tRNA(Leu) <=> AMP + Diphosphate + L-Leucyl-tRNA (R03657, EC 6.1.1.4). Catalysed by leucyl-tRNA synthetase: B224_0979.
* L-Lysine => L-Lysyl-tRNA. ATP + L-Lysine + tRNA(Lys) <=> AMP + Diphosphate + L-Lysyl-tRNA (R03658, EC 6.1.1.6). Catalysed by lysyl-tRNA synthetase, class II: B224_0762.
* L-Methionine => L-Methionyl-tRNA. ATP + L-Methionine + tRNA(Met) <=> AMP + Diphosphate + L-Methionyl-tRNA (R03659, EC 6.1.1.10). Catalysed by methionyl-tRNA synthetase: B224_2263.
* L-Methionyl-tRNA + 10-Formyltetrahydrofolate <=> Tetrahydrofolate + N-Formylmethionyl-tRNA (R03940, EC 2.1.2.9). Catalysed by methionyl-tRNA formyltransferase: B224_5480.
* L-Phenylalanine => L-Phenylalanyl-tRNA(Phe). ATP + L-Phenylalanine + tRNA(Phe) <=> AMP + Diphosphate + L-Phenylalanyl-tRNA(Phe) (R03660, EC 6.1.1.20). Catalysed by phenylalanyl-tRNA synthetase alpha chain: B224_2369; phenylalanyl-tRNA synthetase beta chain: B224_2368.
* L-Proline => L-Prolyl-tRNA(Pro). ATP + L-Proline + tRNA(Pro) <=> AMP + Diphosphate + L-Prolyl-tRNA(Pro) (R03661, EC 6.1.1.15). Catalysed by prolyl-tRNA synthetase: B224_5852.
* L-Serine => L-Seryl-tRNA(Ser). ATP + L-Serine + tRNA(Ser) <=> AMP + Diphosphate + L-Seryl-tRNA(Ser) (R03662, EC 6.1.1.11). Catalysed by seryl-tRNA synthetase: B224_2658.
* L-Threonine => L-Threonyl-tRNA(Thr). ATP + L-Threonine + tRNA(Thr) <=> AMP + Diphosphate + L-Threonyl-tRNA(Thr) (R03663, EC 6.1.1.3). Catalysed by threonyl-tRNA synthetase: B224_2374.
* L-Tryptophan => L-Tryptophanyl-tRNA(Trp). ATP + L-Tryptophan + tRNA(Trp) <=> AMP + Diphosphate + L-Tryptophanyl-tRNA(Trp) (R03664, EC 6.1.1.2). Catalysed by tryptophanyl-tRNA synthetase: B224_5290, B224_0888.
* L-Valine => L-Valyl-tRNA(Val). ATP + L-Valine + tRNA(Val) <=> AMP + Diphosphate + L-Valyl-tRNA(Val) (R03665, EC 6.1.1.9). Catalysed by valyl-tRNA synthetase: B224_4708.
* L-Aspartate => L-Aspartyl-tRNA(Asp). tRNA(Asp) + L-Aspartate + ATP <=> L-Aspartyl-tRNA(Asp) + Diphosphate + AMP (R05577, EC 6.1.1.12). Catalysed by aspartyl-tRNA synthetase: B224_3665.
* L-Glutamate => L-Glutamyl-tRNA(Glu). tRNA(Glu) + L-Glutamate + ATP <=> L-Glutamyl-tRNA(Glu) + Diphosphate + AMP (R05578, EC 6.1.1.17). Catalysed by glutamyl-tRNA synthetase: B224_0668.
* L-Serine => L-Seryl-tRNA(Sec). ATP + L-Serine + tRNA(Sec) <=> AMP + Diphosphate + L-Seryl-tRNA(Sec) (R08218, EC 6.1.1.11). Catalysed by seryl-tRNA synthetase: B224_2658.

## Other genes on the map
* B224_t022: tRNA-Ala [K14218]
* B224_t023: tRNA-Ala [K14218]
* B224_t025: tRNA-Ala [K14218]
* B224_t026: tRNA-Ala [K14218]
* B224_t024: tRNA-Ala [K14218]
* B224_t002: tRNA-Ala [K14218]
* B224_t091: tRNA-Ala [K14218]
* B224_t125: tRNA-Ala [K14218]
* B224_t048: tRNA-Arg [K14219]
* B224_t078: tRNA-Arg [K14219]
* B224_t084: tRNA-Arg [K14219]
* B224_t085: tRNA-Arg [K14219]
* B224_t087: tRNA-Arg [K14219]
* B224_t088: tRNA-Arg [K14219]
* B224_t086: tRNA-Arg [K14219]
* B224_t102: tRNA-Arg [K14219]
* B224_t006: tRNA-Asn [K14220]
* B224_t042: tRNA-Asn [K14220]
* B224_t014: tRNA-Asn [K14220]
* B224_t050: tRNA-Asn [K14220]
* B224_t039: tRNA-Asn [K14220]
* B224_t041: tRNA-Asn [K14220]
* B224_t090: tRNA-Asp [K14221]
* B224_t108: tRNA-Asp [K14221]
* B224_t124: tRNA-Asp [K14221]
* B224_t066: tRNA-Cys [K14222]
* B224_t074: tRNA-Cys [K14222]
* B224_t031: tRNA-Gln [K14223]
* B224_t032: tRNA-Gln [K14223]
* B224_t034: tRNA-Gln [K14223]
* B224_t035: tRNA-Gln [K14223]
* B224_t037: tRNA-Gln [K14223]
* B224_t013: tRNA-Glu [K14224]
* B224_t103: tRNA-Glu [K14224]
* B224_t105: tRNA-Glu [K14224]
* B224_t082: tRNA-Glu [K14224]
* B224_t098: tRNA-Glu [K14224]
* B224_t107: tRNA-Glu [K14224]
* B224_t109: tRNA-Glu [K14224]
* B224_t072: tRNA-Gly [K14225]
* B224_t094: tRNA-Gly [K14225]
* B224_t016: tRNA-Gly [K14225]
* B224_t017: tRNA-Gly [K14225]
* B224_t019: tRNA-Gly [K14225]
* B224_t021: tRNA-Gly [K14225]
* B224_t075: tRNA-Gly [K14225]
* B224_t018: tRNA-Gly [K14225]
* B224_t067: tRNA-Gly [K14225]
* B224_t020: tRNA-Gly [K14225]
* B224_t073: tRNA-Gly [K14225]
* B224_t046: tRNA-His [K14226]
* B224_t101: tRNA-His [K14226]
* B224_t047: tRNA-His [K14226]
* B224_t001: tRNA-Ile [K14227]
* B224_t126: tRNA-Ile [K14227]
* B224_t092: tRNA-Ile [K14227]
* B224_t029: tRNA-Leu [K14228]
* B224_t065: tRNA-Leu [K14228]
* B224_t007: tRNA-Leu [K14228]
* B224_t010: tRNA-Leu [K14228]
* B224_t011: tRNA-Leu [K14228]
* B224_t009: tRNA-Leu [K14228]
* B224_t100: tRNA-Leu [K14228]
* B224_t008: tRNA-Leu [K14228]
* B224_t027: tRNA-Leu [K14228]
* B224_t083: tRNA-Leu [K14228]
* B224_t119: tRNA-Lys [K14229]
* B224_t111: tRNA-Lys [K14229]
* B224_t117: tRNA-Lys [K14229]
* B224_t115: tRNA-Lys [K14229]
* B224_t113: tRNA-Lys [K14229]
* B224_t123: tRNA-Lys [K14229]
* B224_t121: tRNA-Lys [K14229]
* B224_t012: tRNA-Met [K14230]
* B224_t028: tRNA-Met [K14230]
* B224_t056: tRNA-Met [K14230]
* B224_t064: tRNA-Met [K14230]
* B224_t061: tRNA-Met [K14230]
* B224_t059: tRNA-Met [K14230]
* B224_t062: tRNA-Met [K14230]
* B224_t063: tRNA-Met [K14230]
* B224_t057: tRNA-Met [K14230]
* B224_t058: tRNA-Met [K14230]
* B224_t060: tRNA-Met [K14230]
* B224_t030: tRNA-Met [K14230]
* B224_t036: tRNA-Met [K14230]
* B224_t033: tRNA-Met [K14230]
* B224_t003: tRNA-Phe [K14231]
* B224_t015: tRNA-Phe [K14231]
* B224_t005: tRNA-Phe [K14231]
* B224_t038: tRNA-Pro [K14232]
* B224_t068: tRNA-Pro [K14232]
* B224_t049: tRNA-Pro [K14232]
* B224_t099: tRNA-Pro [K14232]
* B224_t097: tRNA-Pro [K14232]
* B224_t089: tRNA-Ser [K14233]
* B224_t077: tRNA-Ser [K14233]
* B224_t076: tRNA-Ser [K14233]
* B224_t043: tRNA-Ser [K14233]
* B224_t045: tRNA-Ser [K14233]
* B224_t044: tRNA-Ser [K14233]
* B224_t004: tRNA-Thr [K14234]
* B224_t069: tRNA-Thr [K14234]
* B224_t104: tRNA-Thr [K14234]
* B224_t106: tRNA-Thr [K14234]
* B224_t093: tRNA-Trp [K14235]
* B224_t096: tRNA-Trp [K14235]
* B224_t070: tRNA-Tyr [K14236]
* B224_t080: tRNA-Tyr [K14236]
* B224_t079: tRNA-Tyr [K14236]
* B224_t081: tRNA-Tyr [K14236]
* B224_t095: tRNA-Tyr [K14236]
* B224_t071: tRNA-Tyr [K14236]
* B224_t051: tRNA-Val [K14237]
* B224_t053: tRNA-Val [K14237]
* B224_t054: tRNA-Val [K14237]
* B224_t052: tRNA-Val [K14237]
* B224_t055: tRNA-Val [K14237]
* B224_t110: tRNA-Val [K14237]
* B224_t118: tRNA-Val [K14237]
* B224_t122: tRNA-Val [K14237]
* B224_t112: tRNA-Val [K14237]
* B224_t114: tRNA-Val [K14237]
* B224_t116: tRNA-Val [K14237]
* B224_t120: tRNA-Val [K14237]

## Compounds on the reference map, across all species
L-Glutamate; Glycine; L-Alanine; L-Lysine; L-Aspartate; L-Arginine; L-Glutamine; L-Serine; L-Methionine; L-Tryptophan; L-Phenylalanine; L-Tyrosine; L-Cysteine; Tetrahydrofolate; L-Leucine; L-Histidine; L-Proline; L-Asparagine; L-Valine; L-Threonine; 10-Formyltetrahydrofolate; L-Isoleucine; L-Alanyl-tRNA; O-Phospho-L-serine; L-Lysyl-tRNA; L-Leucyl-tRNA; L-Arginyl-tRNA(Arg); Glutaminyl-tRNA; Glycyl-tRNA(Gly); L-Methionyl-tRNA; L-Seryl-tRNA(Ser); L-Valyl-tRNA(Val); L-Prolyl-tRNA(Pro); L-Tyrosyl-tRNA(Tyr); L-Aspartyl-tRNA(Asp); L-Glutamyl-tRNA(Glu); L-Histidyl-tRNA(His); L-Threonyl-tRNA(Thr); L-Cysteinyl-tRNA(Cys); L-Isoleucyl-tRNA(Ile); N-Formylmethionyl-tRNA; L-Asparaginyl-tRNA(Asn); L-Phenylalanyl-tRNA(Phe); L-Tryptophanyl-tRNA(Trp); L-Glutamyl-tRNA(Gln); L-Aspartyl-tRNA(Asn); L-Seryl-tRNA(Sec); L-Selenocysteinyl-tRNA(Sec); L-Pyrrolysine; O-Phosphoseryl-tRNA(Sec); O-Phosphoseryl-tRNA(Cys); L-Pyrrolysyl-tRNA(Pyl)

## Related pathways
* Alanine, aspartate and glutamate metabolism; Glycine, serine and threonine metabolism; Cysteine and methionine metabolism; Valine, leucine and isoleucine biosynthesis; Lysine biosynthesis; Arginine and proline metabolism; Histidine metabolism; Tryptophan metabolism; Phenylalanine, tyrosine and tryptophan biosynthesis
